EMBL GEMs Gilvimarinus polysaccharolyticus YN3: Oxidative Phosphorylation
Organism: Gilvimarinus polysaccharolyticus YN3
24 reactions and 42 genes.
The model file names no subsystems; reactions are grouped by the subsystem or pathway that their identifiers have in BiGG, VMH, KEGG or MetaCyc, so a group may be only a fragment of its pathway.

reaction | equation | compartment | EC | gene rule | PMID
ATP synthase (four protons for one ATP) (periplasm) | ADP [cytosol] + Phosphate [cytosol] + 4 H+ [periplasm] → ATP [cytosol] + 3 H+ [cytosol] + H2O [cytosol] | several | 3.6.3.14 | WP_049723042.1 and WP_049723043.1 and WP_049723044.1 and WP_049723045.1 and WP_049723046.1 and WP_049723047.1 and WP_049723048.1 and WP_049723049.1 | -
Cytochrome c oxidase, synechocystis (2 protons) | 4 H+ [cytosol] + 0.5 O2 [periplasm] + 2 Ferrocytochrome c6 [periplasm] → 2 H+ [periplasm] + H2O [periplasm] + 2 Ferricytochrome c6 [periplasm] | several | - | - | -
Cytochrome oxidase bd (ubiquinol-8: 2 protons) (periplasm) | 2 H+ [cytosol] + 0.5 O2 [cytosol] + Ubiquinol-8 [cytosol] → H2O [cytosol] + Ubiquinone-8 [cytosol] + 2 H+ [periplasm] | several | - | WP_049722098.1 and WP_049722099.1 | -
Glycerol-3-phosphate dehydrogenase (ubiquinone-8) | Glycerol 3-phosphate + Ubiquinone-8 → Dihydroxyacetone phosphate + Ubiquinol-8 | cytosol | - | WP_049723662.1 | -
Glucose dehydrogenase (ubiquinone-8 as acceptor) (periplasm) | Ubiquinone-8 [cytosol] + D-Glucose [periplasm] + H2O [periplasm] → Ubiquinol-8 [cytosol] + D-Gluconate [periplasm] + H+ [periplasm] | several | - | WP_049722857.1 or WP_049723372.1 | -
NADH dehydrogenase (ubiquinone-8 ) | H+ + NADH + Ubiquinone-8 → NAD+ + Ubiquinol-8 | cytosol | - | WP_049724009.1 | -
NADH dehydrogenase (demethylmenaquinone-8 & 0 protons) | 2-Demethylmenaquinone 8 + H+ + NADH → 2-Demethylmenaquinol 8 + NAD+ | cytosol | - | WP_049724009.1 | -
NADPH Quinone Reductase (Ubiquinone-8) | H+ + NADPH + Ubiquinone-8 → NADP+ + Ubiquinol-8 | cytosol | - | WP_049722327.1 | -
NAD transhydrogenase | NAD+ + NADPH → NADH + NADP+ | cytosol | 1.6.1.3 | WP_049721934.1 or (WP_049724050.1 and WP_049724052.1) | -
Nitrate reductase (Ubiquinol-8) | 2 H+ [cytosol] + Nitrate [cytosol] + Ubiquinol-8 [cytosol] → H2O [cytosol] + Nitrite [cytosol] + Ubiquinone-8 [cytosol] + 2 H+ [extracellular space] | several | - | WP_049723440.1 and WP_049723441.1 and WP_049723442.1 and WP_049723443.1 | -
Nitrite Reductase (NADH) | 5 H+ + 3 NADH + Nitrite → 2 H2O + 3 NAD+ + Ammonium | cytosol | 1.7.1.4 | WP_049722312.1 and WP_049722313.1 | -
Nitrate reductase (Ubiquinol-8) (periplasm) | 2 H+ [cytosol] + Nitrate [cytosol] + Ubiquinol-8 [cytosol] → H2O [cytosol] + Nitrite [cytosol] + Ubiquinone-8 [cytosol] + 2 H+ [periplasm] | several | - | WP_049723440.1 and WP_049723441.1 and WP_049723442.1 and WP_049723443.1 | -
QRr | H+ + NADPH + Ubiquinone → NADP+ + Ubiquinol | cytosol | - | WP_084005473.1 | -
Succinate dehydrogenase (irreversible) | Ubiquinone-8 + Succinate → Fumarate + Ubiquinol-8 | cytosol | - | WP_049722110.1 and WP_049722111.1 and WP_049722112.1 and WP_049722113.1 | -
NAD(P) transhydrogenase | NADH [cytosol] + NADP+ [cytosol] + 2 H+ [extracellular space] → 2 H+ [cytosol] + NAD+ [cytosol] + NADPH [cytosol] | several | 1.6.1.1 | WP_049724050.1 and WP_049724052.1 | -
NAD(P) transhydrogenase (periplasm) | NADH [cytosol] + NADP+ [cytosol] + 2 H+ [periplasm] → 2 H+ [cytosol] + NAD+ [cytosol] + NADPH [cytosol] | several | 1.6.1.1 | WP_049724050.1 and WP_049724052.1 | -
Thioredoxin reductase (NADPH) | H+ + NADPH + Oxidized thioredoxin → NADP+ + Reduced thioredoxin | cytosol | 1.8.1.9 | WP_049721763.1 or WP_049722123.1 or WP_049722924.1 or (WP_049721763.1 and WP_049722123.1) or (WP_049722123.1 and WP_049722802.1) | -
CYO1a | 2 H+ [cytosol] + 2 Ferricytochrome c [cytosol] + Ubiquinol [cytosol] → 2 H+ [extracellular space] + 2 Ferrocytochrome c C42H53FeN8O6S2 [cytosol] + Ubiquinone [cytosol] | several | - | - | -
CYO1b | 0.5 O2 + 2 Ferrocytochrome c C42H53FeN8O6S2 → H2O + 2 Ferricytochrome c | cytosol | - | (WP_049721395.1 and WP_049721396.1 and WP_049721397.1 and WP_049722527.1) or (WP_049722986.1 and WP_049722987.1 and WP_049722988.1 and WP_049722989.1) | -
NADH dehydrogenase (menaquinone-8 & 0 protons) | H+ + Menaquinone 8 + NADH → Menaquinol 8 + NAD+ | cytosol | - | WP_049722095.1 or WP_049724009.1 | -
Nitrate reductase (Menaquinol-8) | 2 H+ [cytosol] + Menaquinol 8 [cytosol] + Nitrate [cytosol] → H2O [cytosol] + Menaquinone 8 [cytosol] + Nitrite [cytosol] + 2 H+ [extracellular space] | several | - | WP_049723440.1 and WP_049723441.1 and WP_049723442.1 and WP_049723443.1 | -
NADPH Quinone Reductase (Menaquinone-8) | H+ + Menaquinone 8 + NADPH → Menaquinol 8 + NADP+ | cytosol | - | WP_049722095.1 | -
Nitrate reductase (Menaquinol-8) (periplasm) | 2 H+ [cytosol] + Menaquinol 8 [cytosol] + Nitrate [cytosol] → H2O [cytosol] + Menaquinone 8 [cytosol] + Nitrite [cytosol] + 2 H+ [periplasm] | several | - | WP_049723440.1 and WP_049723441.1 and WP_049723442.1 and WP_049723443.1 | -
Tetrathionate Dehydrogenase menaquinone 8  periplasm | Menaquinol 8 [cytosol] + Tetrathionate [periplasm] → Menaquinone 8 [cytosol] + 2 H+ [periplasm] + 2 Thiosulfate [periplasm] | several | - | - | -